Arginine and proline metabolism in Methylocapsa palsarum NE2
Subsystem of EMBL GEMs Methylocapsa palsarum NE2, a genome-scale metabolic model of Methylocapsa palsarum NE2. It holds 30 reactions and 28 genes.
The model file names no subsystems; reactions are grouped by the subsystem or pathway that their identifiers have in BiGG, VMH, KEGG or MetaCyc, so a group may be only a fragment of its pathway.

1. Acetylornithine deacetylase (ACODA), EC 3.5.1.16
   N2-Acetyl-L-ornithine + H2O → Acetate + Ornithine  (cytosol)
   Genes: WP_091684445.1

2. Ornithine carbamoyltransferase (OCBT), EC 2.1.3.3
   Carbamoyl phosphate + Ornithine ⇌ L-Citrulline + H+ + Phosphate  (cytosol)
   Genes: WP_091679007.1

3. Argininosuccinate synthase (ARGSS), EC 6.3.4.5
   L-Aspartate + ATP + L-Citrulline → AMP + N(omega)-(L-Arginino)succinate + H+ + Diphosphate  (cytosol)
   Genes: WP_091677244.1 or WP_091682189.1

4. Argininosuccinate lyase (ARGSL), EC 4.3.2.1
   N(omega)-(L-Arginino)succinate ⇌ L-Arginine + Fumarate  (cytosol)
   Genes: WP_091677136.1

5. Ornithine Decarboxylase (ORNDC), EC 4.1.1.17
   H+ + Ornithine → CO2 + Putrescine  (cytosol)
   Genes: WP_091675575.1 or WP_091682633.1

6. Putrescine Transaminase (PTRCTA), EC 2.6.1.82
   2-Oxoglutarate + Putrescine → 4-Aminobutanal + L-Glutamate  (cytosol)
   Genes: WP_091681031.1

7. N-acetylglutamate synthase (ACGS), EC 2.3.1.1
   Acetyl-CoA + L-Glutamate → N-Acetyl-L-glutamate + CoA + H+  (cytosol)
   Genes: WP_091682346.1

8. Acetylglutamate kinase (ACGK), EC 2.7.2.8
   N-Acetyl-L-glutamate + ATP → N-Acetyl-L-glutamyl 5-phosphate + ADP  (cytosol)
   Genes: WP_091682752.1

9. N-acetyl-g-glutamyl-phosphate reductase (AGPR), EC 1.2.1.38
   N-Acetyl-L-glutamate 5-semialdehyde + NADP+ + Phosphate ⇌ N-Acetyl-L-glutamyl 5-phosphate + H+ + NADPH  (cytosol)
   Genes: WP_091682709.1

10. Acetylornithine transaminase (ACOTA), EC 2.6.1.11
   N2-Acetyl-L-ornithine + 2-Oxoglutarate ⇌ N-Acetyl-L-glutamate 5-semialdehyde + L-Glutamate  (cytosol)
   Genes: WP_091679003.1 or WP_091681031.1 or WP_091682603.1

11. N-acetylornithine deacetylase (NACODA)
   N-Acetyl-L-glutamate 5-semialdehyde + H2O → Acetate + L-Glutamate 5-semialdehyde  (cytosol)
   Genes: WP_091684445.1

12. L-glutamate 5-semialdehyde dehydratase (spontaneous) (G5SADs)
   L-Glutamate 5-semialdehyde → 1-Pyrroline-5-carboxylate + H+ + H2O  (cytosol)
   Genes: none (spontaneous)

13. 1-pyrroline-5-carboxylate dehydrogenase (P5CD), EC 1.5.1.12
   1-Pyrroline-5-carboxylate + 2 H2O + NAD+ → L-Glutamate + H+ + NADH  (cytosol)
   Genes: WP_091685905.1

14. Glutamate 5-kinase (GLU5K), EC 2.7.2.11
   ATP + L-Glutamate → ADP + L-Glutamate 5-phosphate  (cytosol)
   Genes: WP_091685554.1

15. Glutamate-5-semialdehyde dehydrogenase (G5SD), EC 1.2.1.41
   L-Glutamate 5-phosphate + H+ + NADPH → L-Glutamate 5-semialdehyde + NADP+ + Phosphate  (cytosol)
   Genes: WP_091685557.1

16. 2-keto-4-methylthiobutyrate transamination (UNK3), EC 2.6.1.5, 2.6.1.57
   L-Glutamate + 2-keto-4-methylthiobutyrate → 2-Oxoglutarate + L-Methionine  (cytosol)
   Genes: WP_091682305.1

17. Ornithine transaminase (ORNTA), EC 2.6.1.13
   2-Oxoglutarate + Ornithine → L-Glutamate + L-Glutamate 5-semialdehyde  (cytosol)
   Genes: WP_091681031.1 or WP_091685865.1

18. Pyrroline-5-carboxylate reductase (P5CR), EC 1.5.1.2
   1-Pyrroline-5-carboxylate + 2 H+ + NADPH → NADP+ + L-Proline  (cytosol)
   Genes: WP_091681407.1

19. Proline dehydrogenase (PROD2), EC 1.5.99.8
   FAD + L-Proline → 1-Pyrroline-5-carboxylate + FADH2 + H+  (cytosol)
   Genes: WP_091685905.1

20. Pyrroline-5-carboxylate reductase(nadh) (P5CRx), EC 1.5.99.8
   1-Pyrroline-5-carboxylate + 2 H+ + NADH → NAD+ + L-Proline  (cytosol)
   Genes: WP_091681407.1

21. Spermidine synthase (SPMS), EC 2.5.1.16
   S-Adenosylmethioninamine + Putrescine → 5-Methylthioadenosine + H+ + Spermidine  (cytosol)

22. 5  methylthioadenosine phosphorylase (MTAP), EC 2.4.2.28
   5-Methylthioadenosine + Phosphate → Adenine + 5-Methylthio-5-deoxy-D-ribose 1-phosphate  (cytosol)
   Genes: WP_091681002.1

23. 5-methylthioribose-1-phosphate isomerase (MTRI), EC 5.3.1.23
   5-Methylthio-5-deoxy-D-ribose 1-phosphate ⇌ 5-Methylthio-5-deoxy-D-ribulose 1-phosphate  (cytosol)
   Genes: WP_091685160.1

24. 5-Methylthio-5-deoxy-D-ribulose 1-phosphate dehydratase (MDRPD), EC 4.2.1.109
   5-Methylthio-5-deoxy-D-ribulose 1-phosphate → H2O + 2,3-diketo-5-methylthio-1-phosphopentane  (cytosol)

25. 2,3-diketo-5-methylthio-1-phosphopentane degradation reaction (DKMPPD3)
   3 H2O + 2 NAD+ + 2,3-diketo-5-methylthio-1-phosphopentane → Formate + 4 H+ + 2 NADH + Phosphate + 2-keto-4-methylthiobutyrate  (cytosol)

26. Adenosylmethionine decarboxylase (ADMDC), EC 4.1.1.50
   S-Adenosyl-L-methionine + H+ → S-Adenosylmethioninamine + CO2  (cytosol)

27. Aminopeptidase (pro-gly) (AMPTASEPG)
   H2O + L-Prolinylglycine → Glycine + L-Proline  (cytosol)
   Genes: WP_091677622.1 or WP_091681386.1 or WP_091681898.1

28. Carbamoyl-phosphate synthase (glutamine-hydrolysing) (CBPS), EC 6.3.5.5
   2 ATP + L-Glutamine + H2O + Bicarbonate → 2 ADP + Carbamoyl phosphate + L-Glutamate + 2 H+ + Phosphate  (cytosol)
   Genes: WP_091677495.1 or WP_091682736.1 or (WP_091677495.1 and WP_091682736.1)

29. Succinate-semialdehyde dehydrogenase (NAD) (SSALx), EC 1.2.1.24
   H2O + NAD+ + Succinic semialdehyde → 2 H+ + NADH + Succinate  (cytosol)
   Genes: WP_091682532.1

30. Succinate-semialdehyde dehydrogenase (NADP) (SSALy), EC 1.2.1.79
   H2O + NADP+ + Succinic semialdehyde → 2 H+ + NADPH + Succinate  (cytosol)
   Genes: WP_091680744.1 or WP_091682532.1

Genes: WP_091682752.1, WP_091682346.1, WP_091684445.1, WP_091679003.1, WP_091681031.1, WP_091682603.1, WP_091682709.1, WP_091677622.1, WP_091681386.1, WP_091681898.1, WP_091677136.1, WP_091677244.1, WP_091682189.1, WP_091677495.1, WP_091682736.1, WP_091685557.1, WP_091685554.1, WP_091681002.1, WP_091685160.1, WP_091679007.1, WP_091675575.1, WP_091682633.1, WP_091685865.1, WP_091685905.1, WP_091681407.1, WP_091682532.1, WP_091680744.1, WP_091682305.1